CMP-3-deoxy-D-manno-octulosonate biosynthesis in Vibrio renipiscarius

Class: Nucleotide-sugar biosynthesis. Proteins placed by automatic annotation (unreviewed entries).

Sub-pathway: CMP-3-deoxy-D-manno-octulosonate from 3-deoxy-D-manno-octulosonate and CTP
Step 1 of 1: 3-deoxy-manno-octulosonate cytidylyltransferase (EC 2.7.7.38). Genes: kdsB (OJ16_05665, A0A0C2NXD4)
  3-deoxy-alpha-D-manno-oct-2-ulosonate + CTP = CMP-3-deoxy-beta-D-manno-octulosonate + diphosphate [RHEA:23448]
